Protein lipoylation via endogenous pathway in Brachybacterium paraconglomeratum

Class: Protein modification. Proteins placed by automatic annotation (unreviewed entries).

Sub-pathway: protein N(6)-(lipoyl)lysine from octanoyl-[acyl-carrier-protein]
Step 1 of 2: lipoyl(octanoyl) transferase (EC 2.3.1.181). Genes: lipB (DS079_05285, A0A3R8QQ90)
  octanoyl-[ACP] + L-lysyl-[protein] = N(6)-octanoyl-L-lysyl-[protein] + holo-[ACP] + H(+) [RHEA:17665]
Step 2 of 2: lipoyl synthase (EC 2.8.1.8). Genes: lipA (DS079_05280, A0A426SNC1)
  [[Fe-S] cluster scaffold protein carrying a second [4Fe-4S](2+) cluster] + N(6)-octanoyl-L-lysyl-[protein] + 2 oxidized [2Fe-2S]-[ferredoxin] + 2 S-adenosyl-L-methionine + 4 H(+) = [[Fe-S] cluster scaffold protein] + N(6)-[(R)-dihydrolipoyl]-L-lysyl-[protein] + 4 Fe(3+) + 2 hydrogen sulfide + 2 5'-deoxyadenosine + 2 L-methionine + 2 reduced [2Fe-2S]-[ferredoxin] [RHEA:16585]
